Organism: Neisseria cinerea. Proteins placed by automatic annotation (unreviewed entries).

Member: apolipoprotein N-acyltransferase (EC 2.3.1.269). Genes: lnt (I6G28_06800, A0A7T3EVG7)
  N-terminal S-1,2-diacyl-sn-glyceryl-L-cysteinyl-[lipoprotein] + a glycerophospholipid = N-acyl-S-1,2-diacyl-sn-glyceryl-L-cysteinyl-[lipoprotein] + a 2-acyl-sn-glycero-3-phospholipid + H(+) [RHEA:48228]

Pathway: lipoprotein biosynthesis (N-acyl transfer) (protein modification) in Neisseria cinerea.
